Organism: Planotetraspora phitsanulokensis. Proteins placed by automatic annotation (unreviewed entries).

Member: N-acetylmuramic acid 6-phosphate etherase (EC 4.2.1.126). Genes: murQ_1 (Pph01_06960, A0A8J3TZ33), murQ_2 (Pph01_19120, A0A8J3U211)
  N-acetyl-D-muramate 6-phosphate + H2O = N-acetyl-D-glucosamine 6-phosphate + (R)-lactate [RHEA:26410]

Pathway: N-acetylmuramate degradation (amino-sugar metabolism) in Planotetraspora phitsanulokensis.
